[NiFe] hydrogenase maturation in Vibrio gazogenes DSM 21264 = NBRC 103151

Class: Protein modification. Proteins placed by automatic annotation (unreviewed entries).

Member. Genes: SAMN02745781_01721 (A0A1M4ZXA1)
  C-terminal L-cysteinyl-[HypE protein] + carbamoyl phosphate + ATP + H2O = C-terminal S-carboxamide-L-cysteinyl-[HypE protein] + AMP + phosphate + diphosphate + H(+) [RHEA:55636]
